L-valine biosynthesis in Weissella cibaria

Class: Amino-acid biosynthesis. Proteins placed by automatic annotation (unreviewed entries).

Sub-pathway: L-valine from pyruvate
Step 4 of 4: branched-chain-amino-acid transaminase (EC 2.6.1.42). Genes: ilvE (QX99_00700, A0A0D1K9A7)
  L-valine + 2-oxoglutarate = 3-methyl-2-oxobutanoate + L-glutamate [RHEA:24813]
  L-isoleucine + 2-oxoglutarate = (S)-3-methyl-2-oxopentanoate + L-glutamate [RHEA:24801]
  L-leucine + 2-oxoglutarate = 4-methyl-2-oxopentanoate + L-glutamate [RHEA:18321]
